Thiamine diphosphate biosynthesis in Nocardia huaxiensis

Class: Cofactor biosynthesis. Proteins placed by automatic annotation (unreviewed entries).

Sub-pathway: 4-amino-2-methyl-5-diphosphomethylpyrimidine from 5-amino-1-(5-phospho-D-ribosyl)imidazole
Step 2 of 3: hydroxymethylpyrimidine kinase (EC 2.7.1.49); phosphooxymethylpyrimidine kinase (EC 2.7.4.7). Genes: thiD (H0264_37430, A0A7D6VAE0)
  4-amino-5-hydroxymethyl-2-methylpyrimidine + ATP = 4-amino-2-methyl-5-(phosphooxymethyl)pyrimidine + ADP + H(+) [RHEA:23096]
  4-amino-2-methyl-5-(phosphooxymethyl)pyrimidine + ATP = 4-amino-2-methyl-5-(diphosphooxymethyl)pyrimidine + ADP [RHEA:19893]

Sub-pathway: thiamine phosphate from 4-amino-2-methyl-5-diphosphomethylpyrimidine and 4-methyl-5-(2-phosphoethyl)-thiazole
Step 1 of 1: thiamine phosphate synthase (EC 2.5.1.3). Genes: thiE (H0264_37535, A0A7D6V920)
  2-(2-carboxy-4-methylthiazol-5-yl)ethyl phosphate + 4-amino-2-methyl-5-(diphosphooxymethyl)pyrimidine + 2 H(+) = thiamine phosphate + CO2 + diphosphate [RHEA:47848]
  4-methyl-5-(2-phosphooxyethyl)-thiazole + 4-amino-2-methyl-5-(diphosphooxymethyl)pyrimidine + H(+) = thiamine phosphate + diphosphate [RHEA:22328]
  2-[(2R,5Z)-2-carboxy-4-methylthiazol-5(2H)-ylidene]ethyl phosphate + 4-amino-2-methyl-5-(diphosphooxymethyl)pyrimidine + 2 H(+) = thiamine phosphate + CO2 + diphosphate [RHEA:47844]

Sub-pathway: thiamine diphosphate from thiamine phosphate
Step 1 of 1: thiamine-phosphate kinase (EC 2.7.4.16). Genes: thiL (H0264_32980, A0A7D6Z906)
  thiamine phosphate + ATP = thiamine diphosphate + ADP [RHEA:15913]

Not placed at a step:
Member: glycine oxidase (EC 1.4.3.19). Genes: thiO (H0264_37530, A0A7D6VB00)
  glycine + O2 + H2O = glyoxylate + H2O2 + NH4(+) [RHEA:11532]
Member: phosphomethylpyrimidine synthase (EC 4.1.99.17). Genes: thiC (H0264_37385, A0A7D6ZQ37)
  5-amino-1-(5-phospho-beta-D-ribosyl)imidazole + S-adenosyl-L-methionine = 4-amino-2-methyl-5-(phosphooxymethyl)pyrimidine + CO + 5'-deoxyadenosine + formate + L-methionine + 3 H(+) [RHEA:24840]
Member: thiazole synthase (EC 2.8.1.10). Genes: thiG (H0264_37520, A0A7D6ZX35)
  [ThiS sulfur-carrier protein]-C-terminal-Gly-aminoethanethioate + 2-iminoacetate + 1-deoxy-D-xylulose 5-phosphate = [ThiS sulfur-carrier protein]-C-terminal Gly-Gly + 2-[(2R,5Z)-2-carboxy-4-methylthiazol-5(2H)-ylidene]ethyl phosphate + 2 H2O + H(+) [RHEA:26297]
